One subsystem of AGORA2 Fusobacterium necrogenes NCTC10723, a genome-scale metabolic model of Fusobacterium necrogenes NCTC10723, version 2.01: 23 reactions and 17 genes.

- Water + Salicin 6-phosphate => 2-(Hydroxymethyl)phenol + D-Glucose 6-phosphate in the cytosol. 6-phospho-beta-glucosidase (EC 3.2.1.86), encoded by Fusobacterium_necrogenes_NCTC10723__.RAST.CDS.439.
- D-Glucose 6-phosphate <=> beta-D-glucose 6-phosphate in the cytosol. alpha-D-Glucose 6-phosphate ketol-isomerase (EC 5.3.1.9), encoded by Fusobacterium_necrogenes_NCTC10723__.RAST.CDS.1607.
- beta-D-glucose 6-phosphate <=> D-Fructose 6-phosphate in the cytosol. beta-D-Glucose 6-phosphate ketol-isomerase (EC 5.3.1.9), encoded by Fusobacterium_necrogenes_NCTC10723__.RAST.CDS.1607.
- ATP + D-Fructose 6-phosphate => ADP + D-Fructose 1,6-bisphosphate + proton in the cytosol. Phosphofructokinase (EC 2.7.1.11), encoded by Fusobacterium_necrogenes_NCTC10723__.RAST.CDS.306.
- D-Fructose 1,6-bisphosphate <=> Dihydroxyacetone phosphate + Glyceraldehyde 3-phosphate in the cytosol. Fructose-Bisphosphate Aldolase (EC 4.1.2.13), encoded by Fusobacterium_necrogenes_NCTC10723__.RAST.CDS.628.
- Dihydroxyacetone phosphate <=> Glyceraldehyde 3-phosphate in the cytosol. Triose-Phosphate Isomerase (EC 5.3.1.1), encoded by Fusobacterium_necrogenes_NCTC10723__.RAST.CDS.1379.
- Glyceraldehyde 3-phosphate + Nicotinamide adenine dinucleotide + hydrogenphosphate <=> 3-Phospho-D-glyceroyl phosphate + proton + Nicotinamide adenine dinucleotide - reduced in the cytosol. Glyceraldehyde-3-Phosphate Dehydrogenase (EC 1.2.1.12, 1.2.1.59), encoded by Fusobacterium_necrogenes_NCTC10723__.RAST.CDS.1574.
- 3-Phospho-D-glycerate + ATP <=> 3-Phospho-D-glyceroyl phosphate + ADP in the cytosol. Phosphoglycerate Kinase (EC 2.7.2.3), encoded by Fusobacterium_necrogenes_NCTC10723__.RAST.CDS.1573.
- D-Fructose 1,6-bisphosphate + Water => D-Fructose 6-phosphate + hydrogenphosphate in the cytosol. Fructose-Bisphosphatase (EC 3.1.3.11), encoded by Fusobacterium_necrogenes_NCTC10723__.RAST.CDS.351 or Fusobacterium_necrogenes_NCTC10723__.RAST.CDS.801.
- D-Glucose 6-phosphate <=> D-Fructose 6-phosphate in the cytosol. Glucose-6-Phosphate Isomerase (EC 5.3.1.9), encoded by Fusobacterium_necrogenes_NCTC10723__.RAST.CDS.1607.
- Water + Salicin 6-phosphate => 2-(Hydroxymethyl)phenol + beta-D-glucose 6-phosphate in the cytosol. Salicin 6 phosphate glucohydrolase (EC 3.2.1.86), encoded by Fusobacterium_necrogenes_NCTC10723__.RAST.CDS.439.
- Arbutin 6-phosphate + Water => D-Glucose 6-phosphate + Hydroquinone in the cytosol. Arbutin 6-phosphate glucohydrolase (EC 3.2.1.86), encoded by Fusobacterium_necrogenes_NCTC10723__.RAST.CDS.439.
- Arbutin 6-phosphate + Water => beta-D-glucose 6-phosphate + Hydroquinone in the cytosol. Arbutin 6-phosphate glucohydrolase (EC 3.2.1.86), encoded by Fusobacterium_necrogenes_NCTC10723__.RAST.CDS.439.
- 6-Phospho-beta-D-glucosyl-(1,4)-D-glucose + Water => D-Glucose 6-phosphate + D-glucose in the cytosol. 6-phospho-beta-glucosidase (EC 3.2.1.86), encoded by Fusobacterium_necrogenes_NCTC10723__.RAST.CDS.439.
- beta D-glucose <=> D-glucose in the cytosol. aldose 1-epimerase (glucose), reversible (EC 5.1.3.3), encoded by Fusobacterium_necrogenes_NCTC10723__.RAST.CDS.1257.
- ATP + D-glucose => ADP + D-Glucose 6-phosphate + proton in the cytosol. Hexokinase (D-Glucose:ATP) (EC 2.7.1.1, 2.7.1.2), no gene assigned.
- D-Glycerate 2-phosphate <=> Water + Phosphoenolpyruvate in the cytosol. Enolase (EC 4.2.1.11), encoded by Fusobacterium_necrogenes_NCTC10723__.RAST.CDS.1448.
- ADP + proton + Phosphoenolpyruvate => ATP + Pyruvate in the cytosol. Pyruvate Kinase (EC 2.7.1.40), encoded by Fusobacterium_necrogenes_NCTC10723__.RAST.CDS.1449.
- ATP + hydrogenphosphate + Pyruvate => AMP + proton + Phosphoenolpyruvate + Diphosphate in the cytosol. Pyruvate,phosphate dikinase. (EC 2.7.9.1), encoded by Fusobacterium_necrogenes_NCTC10723__.RAST.CDS.802.
- ATP + D-Fructose 1-phosphate => ADP + D-Fructose 1,6-bisphosphate + proton in the cytosol. fructose-1-phosphate kinase (EC 2.7.1.56), encoded by unknown gene and Fusobacterium_necrogenes_NCTC10723__.RAST.CDS.834.
- ATP + D-Glucose 1-phosphate + proton => ADP alpha-D-glucoside(2-) + Diphosphate in the cytosol. glucose-1-phosphate adenylyltransferase (EC 2.7.7.27), encoded by Fusobacterium_necrogenes_NCTC10723__.RAST.CDS.1061 and Fusobacterium_necrogenes_NCTC10723__.RAST.CDS.1060.
- ATP + D-Tagatose 6-phosphate => ADP + proton + D-Tagatose 1,6-biphosphate in the cytosol. Phosphofructokinase (EC 2.7.1.11), encoded by (unknown gene and Fusobacterium_necrogenes_NCTC10723__.RAST.CDS.834) or Fusobacterium_necrogenes_NCTC10723__.RAST.CDS.306.
- D-Glycerate 2-phosphate <=> 3-Phospho-D-glycerate in the cytosol. Phosphoglycerate Mutase (EC 5.4.2.1, 5.4.2.11, 5.4.2.12), encoded by Fusobacterium_necrogenes_NCTC10723__.RAST.CDS.1378.

Subsystem: Glycolysis/gluconeogenesis